L-proline biosynthesis in Fusarium pseudocircinatum

Class: Amino-acid biosynthesis. Proteins placed by automatic annotation (unreviewed entries).

Sub-pathway: L-glutamate 5-semialdehyde from L-glutamate
Step 2 of 2: glutamate-5-semialdehyde dehydrogenase (EC 1.2.1.41). Genes: FPCIR_6957 (A0A8H5LD75)
  L-glutamate 5-semialdehyde + phosphate + NADP(+) = L-glutamyl 5-phosphate + NADPH + H(+) [RHEA:19541]

Sub-pathway: L-glutamate 5-semialdehyde from L-ornithine
Step 1 of 1: ornithine aminotransferase (EC 2.6.1.13). Genes: FPCIR_13074 (A0A8H5KNP0), FPCIR_9726 (A0A8H5L0P3)
  a 2-oxocarboxylate + L-ornithine = L-glutamate 5-semialdehyde + an L-alpha-amino acid [RHEA:13877]

Sub-pathway: L-proline from L-glutamate 5-semialdehyde
Step 1 of 1: pyrroline-5-carboxylate reductase (EC 1.5.1.2). Genes: FPCIR_7322 (A0A8H5LBE0), FPCIR_3461 (A0A8H5PJA8)
  L-proline + NADP(+) = (S)-1-pyrroline-5-carboxylate + NADPH + 2 H(+) [RHEA:14109]
